Organism: Ostreococcus lucimarinus
Source: MapMan bin assignment (Mercator4 X4, Ensembl Plants 39)

Genes assigned to this bin (2):
- OSTLU_27689 (DMT family transporter: phosphate/phosphoenolpyruvate)
- OSTLU_34640 (DMT family transporter: phosphate/phosphoenolpyruvate)

MapMan bin: Solute transport > carrier-mediated transport > DMT superfamily > NST-TPT group > UAfT nucleotide sugar transporter
Identifier: 24.2.1.1.10
Parent bin: Solute transport > carrier-mediated transport > DMT superfamily > NST-TPT group
